Sulfur metabolism - Achromobacter seleniivolatilans
KEGG pathway asel00920
Organism: Achromobacter seleniivolatilans (Prokaryotes > Bacteria > Betaproteobacteria > Achromobacter)
Projected from a reference pathway through KEGG orthologs, so not all of it need apply to this organism.
Class: Metabolism > Energy metabolism

Assimilatory sulfate reduction, sulfate => H2S (module M00176, partly present):
1. Sulfate <=> Adenylyl sulfate. ATP + Sulfate <=> Diphosphate + Adenylyl sulfate (R00529, EC 2.7.7.4). Catalysed by sulfate adenylyltransferase subunit 1: RAS12_14405; sulfate adenylyltransferase subunit 2: cysD (RAS12_14410).
2. Adenylyl sulfate => 3'-Phosphoadenylyl sulfate. Reaction R00509. No gene is listed for this step.
3. 3'-Phosphoadenylyl sulfate => Sulfite. Thioredoxin + 3'-Phosphoadenylyl sulfate <=> Thioredoxin disulfide + Sulfite + Adenosine 3',5'-bisphosphate (R02021, EC 1.8.4.8). Catalysed by phosphoadenosine phosphosulfate reductase: RAS12_14415.
4. Sulfite <=> Hydrogen sulfide. Hydrogen sulfide + 3 NADP+ + 3 H2O <=> Sulfite + 3 NADPH + 3 H+ (R00858, EC 1.8.1.2). Catalysed by sulfite reductase (NADPH) flavoprotein alpha-component: RAS12_02510; sulfite reductase (NADPH) hemoprotein beta-component: RAS12_24945.

Dimethylsulfoniopropionate (DMSP) degradation, demethylation pathway, DMSP => methanethiol (module M00990, partly present):
1. S,S-Dimethyl-beta-propiothetin => 3-(Methylthio)propanoate. Reaction R10333. No gene is listed for this step.
2. 3-(Methylthio)propanoate => 3-(Methylthio)propanoyl-CoA. ATP + 3-(Methylthio)propanoate + CoA <=> AMP + Diphosphate + 3-(Methylthio)propanoyl-CoA (R10820, EC 6.2.1.44). Catalysed by 3-(methylthio)propionyl---CoA ligase: RAS12_10945.
3. 3-(Methylthio)propanoyl-CoA => 3-(Methylthio)acryloyl-CoA. 3-(Methylthio)propanoyl-CoA + Acceptor <=> 3-(Methylthio)acryloyl-CoA + Reduced acceptor (R11130, EC 1.3.99.41). Catalysed by 3-(methylsulfanyl)propanoyl-CoA dehydrogenase: RAS12_10950, RAS12_14445.
4. 3-(Methylthio)acryloyl-CoA => Methanethiol + Acetaldehyde. Reaction R10936. No gene is listed for this step.

Further reactions:
* L-Serine => O-Acetyl-L-serine. L-Serine + Acetyl-CoA <=> O-Acetyl-L-serine + CoA (R00586, EC 2.3.1.30). Catalysed by serine O-acetyltransferase: epsC (RAS12_01300), epsC (RAS12_07285).
* Thiosulfate => Tetrathionate. 2 Thiosulfate + 2 Ferricytochrome c <=> Tetrathionate + 2 Ferrocytochrome c (R00029, EC 1.8.2.2). Catalysed by thiosulfate dehydrogenase: RAS12_05990, RAS12_26090.
* Thiosulfate => Sulfite. Thiosulfate + Cyanide ion <=> Sulfite + Thiocyanate (R01931, EC 2.8.1.1). Catalysed by thiosulfate/3-mercaptopyruvate sulfurtransferase: RAS12_08295, RAS12_14120.
* Tetrathionate => Thiosulfate. Tetrathionate + 2 e- <=> 2 Thiosulfate (R10150). Catalysed by tetrathionate reductase subunit B: RAS12_10610; tetrathionate reductase subunit C: nrfD (RAS12_10605).
* L-Homoserine => O-Succinyl-L-homoserine. Succinyl-CoA + L-Homoserine <=> CoA + O-Succinyl-L-homoserine (R01777, EC 2.3.1.46). Catalysed by homoserine O-acetyltransferase/O-succinyltransferase: RAS12_19615.
* Alkanesulfonate => Sulfite. Alkanesulfonate + Reduced FMN + Oxygen <=> Aldehyde + FMN + Sulfite + H2O (R07210, EC 1.14.14.5). Catalysed by FMN reductase: msuE (RAS12_04335), ssuE (RAS12_23615); alkanesulfonate monooxygenase: ssuD (RAS12_23620).
* Methanesulfonic acid => Sulfite. Methanesulfonic acid + Reduced FMN + Oxygen <=> FMN + Sulfite + H2O + Formaldehyde (R10206, EC 1.14.14.34, 1.14.14.5). Catalysed by FMN reductase: msuE, ssuE; alkanesulfonate monooxygenase: ssuD.

Other genes on the map:
* RAS12_14435: sulfate ABC transporter substrate-binding protein [K23163]
* cysT (RAS12_14430): sulfate ABC transporter permease subunit CysT [K02046]
* cysW (RAS12_14425): sulfate ABC transporter permease subunit CysW [K02047]
* RAS12_14420: sulfate ABC transporter ATP-binding protein [K02045; EC 7.3.2.3]
* RAS12_10355: aliphatic sulfonate ABC transporter substrate-binding protein [K15551]
* RAS12_10360: ABC transporter permease [K15552]
* RAS12_10955: ABC transporter substrate-binding protein [K15553]
* RAS12_11240: ABC transporter substrate-binding protein [K15553]
* RAS12_21415: ABC transporter substrate-binding protein [K15553]
* RAS12_21770: ABC transporter substrate-binding protein [K15553]
* RAS12_29345: ABC transporter substrate-binding protein [K15553]
* RAS12_10960: ABC transporter permease [K15554]
* RAS12_11235: ABC transporter permease subunit [K15554]
* RAS12_21425: ABC transporter permease [K15554]
* RAS12_21760: ABC transporter permease [K15554]
* RAS12_23625: ABC transporter permease subunit [K15554]
* RAS12_29355: ABC transporter permease [K15554]
* RAS12_03720: ABC transporter ATP-binding protein [K15555; EC 7.6.2.14]
* RAS12_10965: ABC transporter ATP-binding protein [K15555; EC 7.6.2.14]
* RAS12_11230: ABC transporter ATP-binding protein [K15555; EC 7.6.2.14]
* RAS12_21420: ABC transporter ATP-binding protein [K15555; EC 7.6.2.14]
* RAS12_21765: ABC transporter ATP-binding protein [K15555; EC 7.6.2.14]
* RAS12_23650: ATP-binding cassette domain-containing protein [K15555; EC 7.6.2.14]
* RAS12_29350: ABC transporter ATP-binding protein [K15555; EC 7.6.2.14]
* RAS12_10600: tetrathionate reductase subunit
